Organism: Methylacidiphilum infernorum V4, genome GCF_000019665.1 (Verrucomicrobiota); 12 of 18 orthologous groups of one pathway present.

- Glk, Glucokinase (COG0837; EC 2.7.1.2): MINF_RS08875 (WP_012464339.1, 329 aa)
  D-glucose + ATP = D-glucose 6-phosphate + ADP + H(+)
- Pgi, Glucose-6-phosphate isomerase (COG0166; EC 5.3.1.9): MINF_RS04555 (WP_048810155.1, 551 aa)
  alpha-D-glucose 6-phosphate = beta-D-fructose 6-phosphate
- PfkA, 6-phosphofructokinase, ATP- or PPi-dependent (COG0205; EC 2.7.1.11;EC 2.7.1.90): MINF_RS09350 (WP_012464458.1, 363 aa)
  beta-D-fructose 6-phosphate + ATP = beta-D-fructose 1,6-bisphosphate + ADP + H(+); beta-D-fructose 6-phosphate + diphosphate = beta-D-fructose 1,6-bisphosphate + phosphate + H(+)
- RbsK, 6-phosphofructokinase, ribokinase family (COG0524; EC 2.7.1.11): MINF_RS04830 (WP_012463420.1, 305 aa), MINF_RS09040 (WP_148205227.1, 304 aa)
  beta-D-fructose 6-phosphate + ATP = beta-D-fructose 1,6-bisphosphate + ADP + H(+)
- Fba, Fructose bisphosphate aldolase, class II (COG0191; EC 4.1.2.13): MINF_RS01265 (WP_012462629.1, 324 aa)
  beta-D-fructose 1,6-bisphosphate = D-glyceraldehyde 3-phosphate + dihydroxyacetone phosphate
- FbaB, Fructose bisphosphate aldolase, class IA (COG1830; EC 4.1.2.13): MINF_RS09380 (WP_048810542.1, 305 aa)
  beta-D-fructose 1,6-bisphosphate = D-glyceraldehyde 3-phosphate + dihydroxyacetone phosphate
- TpiA, Triosephosphate isomerase (COG0149; EC 5.3.1.1): MINF_RS04625 (WP_012463368.1, 259 aa)
  D-glyceraldehyde 3-phosphate = dihydroxyacetone phosphate
- GapA, Glyceraldehyde-3-phosphate dehydrogenase (COG0057; EC 1.2.1.12): MINF_RS04635 (WP_012463370.1, 347 aa)
  D-glyceraldehyde 3-phosphate + phosphate + NAD(+) = (2R)-3-phospho-glyceroyl phosphate + NADH + H(+)
- Pgk, 3-phosphoglycerate kinase (COG0126; EC 2.7.2.3): MINF_RS04630 (WP_012463369.1, 404 aa)
  (2R)-3-phosphoglycerate + ATP = (2R)-3-phospho-glyceroyl phosphate + ADP
- GpmA, Phosphoglycerate mutase, BPG-dependent (COG0588; EC 5.4.2.11): MINF_RS02640 (WP_012462940.1, 248 aa)
  (2R)-2-phosphoglycerate = (2R)-3-phosphoglycerate
- Eno, Enolase (COG0148; EC 4.2.1.11): MINF_RS01375 (WP_012462654.1, 432 aa)
  (2R)-2-phosphoglycerate = phosphoenolpyruvate + H2O
- PykF, Pyruvate kinase (COG0469; EC 2.7.1.40): MINF_RS00360 (WP_012462424.1, 473 aa)
  pyruvate + ATP = phosphoenolpyruvate + ADP + H(+)
Not found in this genome: Hxk (COG5026), OxdD (COG2140), Pfk2 (COG4809), Fba1 (COG3588), GpmI (COG0696), ApgM (COG3635)

Pathway or system: Glycolysis.
